Pyruvate fermentation to lactate in Sphaerotilus mobilis

Class: Fermentation. Proteins placed by automatic annotation (unreviewed entries).

Sub-pathway: (S)-lactate from pyruvate
Step 1 of 1: L-lactate dehydrogenase (EC 1.1.1.27). Genes: EV685_1536 (A0A4Q7LSN2)
  (S)-lactate + NAD(+) = pyruvate + NADH + H(+) [RHEA:23444]
